Organism: Oryza sativa ssp. japonica
Source: MapMan bin assignment (PLAZA 5.0)

Regulatory factor (3):
- LOC107276144 (DEK domain-containing chromatin-associated protein 4)
- LOC4327229 (DEK domain-containing chromatin-associated protein 1)
- LOC4333378 (DEK domain-containing chromatin-associated protein 4)

MapMan bin: Chromatin organisation > chromatin structure > structure modulation
Identifier: 12.1.4
Parent bin: Chromatin organisation > chromatin structure
Child terms with annotated genes: Chromatin organisation > chromatin structure > structure modulation > regulatory factor (DEK) (3)
